MapMan bin: Vesicle trafficking > post-Golgi trafficking > clathrin coated vesicle (CCV) machinery > AP-2 cargo adaptor complex > large subunit alpha (AP2A)
Species: Pisum sativum
Database: MapMan bin assignment (PLAZA 5.0)
Identifier: 22.3.1.3.1
Parent bin: Vesicle trafficking > post-Golgi trafficking > clathrin coated vesicle (CCV) machinery > AP-2 cargo adaptor complex

Genes assigned to this bin (1):
- Psat5g254120
